Organism: Lolium perenne
Source: MapMan bin assignment (PLAZA 5.0)

Carbamoyl phosphate synthetase heterodimer (2):
V3.Lp_chr3_0G12522, V3.Lp_chr5_0G9406

Ornithine carbamoyltransferase (1):
V3.Lp_chr6_0G14214

Argininosuccinate synthetase (1):
V3.Lp_chr1_0G13156

Argininosuccinate lyase (1):
V3.Lp_chr4_0G22020

MapMan bin: Amino acid metabolism > biosynthesis > glutamate family > glutamate-derived amino acids > arginine
Identifier: 4.1.1.1.2
Parent bin: Amino acid metabolism > biosynthesis > glutamate family > glutamate-derived amino acids
Child terms with annotated genes: Amino acid metabolism > biosynthesis > glutamate family > glutamate-derived amino acids > arginine > carbamoyl phosphate synthetase heterodimer (2); Amino acid metabolism > biosynthesis > glutamate family > glutamate-derived amino acids > arginine > ornithine carbamoyltransferase (1); Amino acid metabolism > biosynthesis > glutamate family > glutamate-derived amino acids > arginine > argininosuccinate synthetase (1); Amino acid metabolism > biosynthesis > glutamate family > glutamate-derived amino acids > arginine > argininosuccinate lyase (1)
